Thiamine diphosphate biosynthesis in Parasitella parasitica

Class: Cofactor biosynthesis. Proteins placed by automatic annotation (unreviewed entries).

Sub-pathway: thiamine diphosphate from thiamine
Step 1 of 1: thiamine diphosphokinase (EC 2.7.6.2). Genes: PARPA_09090.1 scaffold 35524 (A0A0B7N8V4)
  thiamine + ATP = thiamine diphosphate + AMP + H(+) [RHEA:11576]

Sub-pathway: thiamine phosphate from 4-amino-2-methyl-5-diphosphomethylpyrimidine and 4-methyl-5-(2-phosphoethyl)-thiazole
Step 1 of 1: thiamine phosphate synthase (EC 2.5.1.3); hydroxyethylthiazole kinase (EC 2.7.1.50). Genes: PARPA_06219.1 scaffold 21360 (A0A0B7NA81)
  4-methyl-5-(2-phosphooxyethyl)-thiazole + 4-amino-2-methyl-5-(diphosphooxymethyl)pyrimidine + H(+) = thiamine phosphate + diphosphate [RHEA:22328]
  2-(2-carboxy-4-methylthiazol-5-yl)ethyl phosphate + 4-amino-2-methyl-5-(diphosphooxymethyl)pyrimidine + 2 H(+) = thiamine phosphate + CO2 + diphosphate [RHEA:47848]
  2-[(2R,5Z)-2-carboxy-4-methylthiazol-5(2H)-ylidene]ethyl phosphate + 4-amino-2-methyl-5-(diphosphooxymethyl)pyrimidine + 2 H(+) = thiamine phosphate + CO2 + diphosphate [RHEA:47844]
  5-(2-hydroxyethyl)-4-methylthiazole + ATP = 4-methyl-5-(2-phosphooxyethyl)-thiazole + ADP + H(+) [RHEA:24212]
